Tetrahydrofolate biosynthesis in Vreelandella salicampi

Class: Cofactor biosynthesis. Proteins placed by automatic annotation (unreviewed entries).

Sub-pathway: 2-amino-4-hydroxy-6-hydroxymethyl-7,8-dihydropteridine diphosphate from 7,8-dihydroneopterin triphosphate
Step 3 of 4: dihydroneopterin aldolase (EC 4.1.2.25); 7,8-dihydroneopterin epimerase (EC 5.1.99.8). Genes: folB (HZS81_05495, A0A7Z0RU58)
  7,8-dihydroneopterin = 6-hydroxymethyl-7,8-dihydropterin + glycolaldehyde [RHEA:10540]
  7,8-dihydroneopterin = 7,8-dihydromonapterin [RHEA:45328]

Sub-pathway: 7,8-dihydrofolate from 2-amino-4-hydroxy-6-hydroxymethyl-7,8-dihydropteridine diphosphate and 4-aminobenzoate
Step 2 of 2: tetrahydrofolate synthase (EC 6.3.2.17); dihydrofolate synthase (EC 6.3.2.12). Genes: folC (HZS81_10925, A0A7Z0RV58)
  (6S)-5,6,7,8-tetrahydrofolyl-(gamma-L-Glu)(n) + L-glutamate + ATP = (6S)-5,6,7,8-tetrahydrofolyl-(gamma-L-Glu)(n+1) + ADP + phosphate + H(+) [RHEA:10580]
  7,8-dihydropteroate + L-glutamate + ATP = 7,8-dihydrofolate + ADP + phosphate + H(+) [RHEA:23584]
  10-formyltetrahydrofolyl-(gamma-L-Glu)(n) + L-glutamate + ATP = 10-formyltetrahydrofolyl-(gamma-L-Glu)(n+1) + ADP + phosphate + H(+) [RHEA:51904]
  (6R)-5,10-methylenetetrahydrofolyl-(gamma-L-Glu)(n) + L-glutamate + ATP = (6R)-5,10-methylenetetrahydrofolyl-(gamma-L-Glu)(n+1) + ADP + phosphate + H(+) [RHEA:51912]

Sub-pathway: 5,6,7,8-tetrahydrofolate from 7,8-dihydrofolate
Step 1 of 1: dihydrofolate reductase (EC 1.5.1.3). Genes: HZS81_15365 (A0A7Z0LNI2)
  (6S)-5,6,7,8-tetrahydrofolate + NADP(+) = 7,8-dihydrofolate + NADPH + H(+) [RHEA:15009]

Not placed at a step:
Other members. Genes: folK (HZS81_06315, A0A7Z0LK90), folK (HZS81_05490, A0A7Z0RU20), folK (HZS81_10635, A0A7Z0RVH6)
